Pathway: C5-Branched dibasic acid metabolism - Phaeobacter inhibens DSM 17395
KEGG pathway pga00660
Organism: Phaeobacter inhibens DSM 17395 (Prokaryotes > Bacteria > Alphaproteobacteria > Phaeobacter)
Derived from the reference map by orthology, which does not show that the pathway is active here.
Class: Metabolism > Carbohydrate metabolism

Isoleucine biosynthesis, pyruvate => 2-oxobutanoate (module M00535, partly present)
(1) Pyruvate => (R)-2-Methylmalate. Reaction R07399. No gene is listed for this step.
(2) (R)-2-Methylmalate <=> 2-Methylmaleate. (R)-2-Methylmalate <=> 2-Methylmaleate + H2O (R03896, EC 4.2.1.35). Catalysed by 3-isopropylmalate/(R)-2-methylmalate dehydratase large subunit: leuC (PGA1_c29780); 3-isopropylmalate/(R)-2-methylmalate dehydratase small subunit: leuD (PGA1_c29790).
(3) 2-Methylmaleate <=> D-erythro-3-Methylmalate. 2-Methylmaleate + H2O <=> D-erythro-3-Methylmalate (R03898, EC 4.2.1.35). Catalysed by 3-isopropylmalate/(R)-2-methylmalate dehydratase large subunit: leuC; 3-isopropylmalate/(R)-2-methylmalate dehydratase small subunit: leuD.
(4) D-erythro-3-Methylmalate <=> 2-Oxobutanoate. 2-Oxobutanoate + CO2 + NADH + H+ <=> D-erythro-3-Methylmalate + NAD+ (R00994, EC 1.1.1.85). Catalysed by 3-isopropylmalate dehydrogenase: leuB (PGA1_c29830).

Further reactions
* Pyruvate => (S)-2-Acetolactate. (S)-2-Acetolactate + CO2 <=> 2 Pyruvate (R00226, EC 2.2.1.6). Catalysed by acetolactate synthase I/II/III large subunit: PGA1_262p02320, budB (PGA1_c12350), ilvI1 (PGA1_c19360), ilvI2 (PGA1_c20210); acetolactate synthase I/III small subunit: ilvH (PGA1_c20220).
* Propanoyl-CoA + Glyoxylate <=> L-erythro-3-Methylmalyl-CoA (R00934, EC 4.1.3.24). Catalysed by malyl-CoA/(S)-citramalyl-CoA lyase: PGA1_c30490.
* L-erythro-3-Methylmalyl-CoA <=> 2-Methylfumaryl-CoA. L-erythro-3-Methylmalyl-CoA <=> 2-Methylfumaryl-CoA + H2O (R05076, EC 4.2.1.148). Catalysed by 2-methylfumaryl-CoA hydratase: PGA1_c03710.
* Itaconate <=> Itaconyl-CoA. ATP + Itaconate + CoA <=> ADP + Orthophosphate + Itaconyl-CoA (R02404, EC 6.2.1.5). Catalysed by succinyl-CoA synthetase alpha subunit: sucD (PGA1_c03610); succinyl-CoA synthetase beta subunit: sucC (PGA1_c03630).
* (3S)-Citramalyl-CoA <=> Pyruvate. (3S)-Citramalyl-CoA <=> Acetyl-CoA + Pyruvate (R00237, EC 4.1.3.25). Catalysed by malyl-CoA/(S)-citramalyl-CoA lyase: PGA1_c30490.
